Selenocysteinyl-tRNA(Sec) biosynthesis in Marinobacter lutaoensis

Class: Aminoacyl-tRNA biosynthesis. Proteins placed by automatic annotation (unreviewed entries).

Sub-pathway: L-seryl-tRNA(Sec) from L-serine and tRNA(Sec)
Step 1 of 1: serine--tRNA ligase (EC 6.1.1.11). Genes: serS (BTO32_07925, A0A1V2DUR4)
  tRNA(Sec) + L-serine + ATP = L-seryl-tRNA(Sec) + AMP + diphosphate + H(+) [RHEA:42580]
  tRNA(Ser) + L-serine + ATP = L-seryl-tRNA(Ser) + AMP + diphosphate + H(+) [RHEA:12292]
